MapMan bin: RNA processing > RNA surveillance > mRNA deadenylation-dependent decay > mRNA deadenylation > CCR4-NOT complex > deadenylase component CCR4
Species: Salvia bowleyana
Database: MapMan bin assignment (PLAZA 5.0)
Identifier: 16.4.2.1.2.1
Parent bin: RNA processing > RNA surveillance > mRNA deadenylation-dependent decay > mRNA deadenylation > CCR4-NOT complex

Genes assigned to this bin (1):
- SalBow6G1483
